E_coli_KTE31_388739.3_r30_removed (MGXlab/DNNGIOR): Pyruvate metabolism
Organism: Roseobacter sp. SK209-2-6
10 reactions and 16 genes.
The model file names no subsystems; reactions are grouped by the subsystem or pathway that their identifiers have in BiGG, VMH, KEGG or MetaCyc, so a group may be only a fragment of its pathway.

- L-Lactaldehyde + H2O + NAD <=> NADH + 2 H+ + L-Lactate in the cytosol. (S)-lactaldehyde:NAD+ oxidoreductase (EC 1.2.1.-, 1.2.1.21, 1.2.1.22), encoded by fig|388739.3.peg.3992 or fig|388739.3.peg.2094.
- 2 Cytochrome c3+ + L-Lactate <=> Pyruvate + 2 H+ + 2 Cytochrome c2+ in the cytosol. (S)-Lactate:ferricytochrome-c 2-oxidoreductase (EC 1.1.2.3), encoded by fig|388739.3.peg.1438 or fig|388739.3.peg.3235 or fig|388739.3.peg.2765 or fig|388739.3.peg.501.
- 2 Cytochrome c3+ + D-Lactate <=> 2 Cytochrome c2+ + Pyruvate + 2 H+ in the cytosol. (R)-Lactate:ferricytochrome-c 2-oxidoreductase (EC 1.1.2.4), encoded by fig|388739.3.peg.538 or fig|388739.3.peg.520.
- H2O + ATP + Pyruvate => Phosphate + AMP + Phosphoenolpyruvate + 3 H+ in the cytosol. ATP:pyruvate,water phosphotransferase (EC 2.7.9.2), encoded by fig|388739.3.peg.4214.
- NAD + D-Lactate <=> NADH + Pyruvate + H+ in the cytosol. (R)-Lactate:NAD+ oxidoreductase (EC 1.1.1.28), encoded by fig|388739.3.peg.4006.
- ATP + Phosphate + Pyruvate => PPi + AMP + Phosphoenolpyruvate + 2 H+ in the cytosol. ATP:pyruvate,phosphate phosphotransferase (EC 2.7.9.1), encoded by fig|388739.3.peg.479.
- (R)-S-Lactoylglutathione + H2O => GSH + H+ + D-Lactate in the cytosol. (R)-S-Lactoylglutathione hydrolase (EC 3.1.2.6), encoded by fig|388739.3.peg.2958.
- (R)-S-Lactoylglutathione <=> GSH + 2-Oxopropanal in the cytosol. (R)-S-Lactoylglutathione methylglyoxal-lyase (isomerizing) (EC 4.4.1.5), encoded by fig|388739.3.peg.3747.
- H2O + Acetyl-CoA + Glyoxalate => CoA + H+ + L-Malate in the cytosol. acetyl-CoA:glyoxylate C-acetyltransferase (thioester-hydrolysing, carboxymethyl-forming) (EC 2.3.3.9, 4.1.3.2), encoded by fig|388739.3.peg.3427.
- NADP + L-Malate => NADPH + CO2 + Pyruvate in the cytosol. (S)-Malate:NADP+ oxidoreductase(oxaloacetate-decarboxylating) (EC 1.1.1.40), encoded by fig|388739.3.peg.3804 or fig|388739.3.peg.1625.